A KEGG organism pathway
Organism: Parabacteroides goldsteinii (Prokaryotes > Bacteria > Bacteroidota > Parabacteroides)
Derived from the reference map by orthology, which does not show that the pathway is active here.

Reactions:
L-Aspartate => 4-Phospho-L-aspartate. ATP + L-Aspartate <=> ADP + 4-Phospho-L-aspartate (R00480, EC 2.7.2.4). Catalysed by aspartate kinase: K6V26_02985, K6V26_15715; bifunctional aspartokinase / homoserine dehydrogenase 1: thrA (K6V26_05610).
Sulfate => Adenylyl sulfate. ATP + Sulfate <=> Diphosphate + Adenylyl sulfate (R00529, EC 2.7.7.4). Catalysed by sulfate adenylyltransferase subunit 1: cysN (K6V26_10135); sulfate adenylyltransferase subunit 2: cysD (K6V26_10140).
Pyruvate + L-Aspartate 4-semialdehyde => (2S,4S)-4-Hydroxy-2,3,4,5-tetrahydrodipicolinate. L-Aspartate 4-semialdehyde + Pyruvate <=> (2S,4S)-4-Hydroxy-2,3,4,5-tetrahydrodipicolinate + H2O (R10147, EC 4.3.3.7). Catalysed by 4-hydroxy-tetrahydrodipicolinate synthase: dapA (K6V26_10110).
(2S,4S)-4-Hydroxy-2,3,4,5-tetrahydrodipicolinate => 2,3,4,5-Tetrahydrodipicolinate. 2,3,4,5-Tetrahydrodipicolinate + NAD+ + H2O <=> (2S,4S)-4-Hydroxy-2,3,4,5-tetrahydrodipicolinate + NADH + H+ (R04198, EC 1.17.1.8). Catalysed by 4-hydroxy-tetrahydrodipicolinate reductase: dapB (K6V26_21540).
(2S,4S)-4-Hydroxy-2,3,4,5-tetrahydrodipicolinate => 2,3,4,5-Tetrahydrodipicolinate. 2,3,4,5-Tetrahydrodipicolinate + NADP+ + H2O <=> (2S,4S)-4-Hydroxy-2,3,4,5-tetrahydrodipicolinate + NADPH + H+ (R04199, EC 1.17.1.8). Catalysed by 4-hydroxy-tetrahydrodipicolinate reductase: dapB.

Other genes on the map:
K6V26_24910: aspartate-semialdehyde dehydrogenase [K00133; EC 1.2.1.11]

Name of this pathway: Monobactam biosynthesis - Parabacteroides goldsteinii
KEGG pathway pgol00261
Class: Metabolism > Biosynthesis of other secondary metabolites

Monobactams are beta-lactam antibiotics containing a monocyclic beta-lactam nucleus, which is structurally different from penicillin and cephalosporin core structures with another fused ring. This diagram shows biosynthesis of nocardicin A, a naturally occurring monobactam, via the pentapeptide formed by condensation of L-4-hydroxyphenylglycine (L-pHPG), L-arginine and L-serine. Other naturally occurring monobactams are also shown but the biosynthetic pathway is not yet fully characterized. Sulfazecin and other 3-aminomonobactamic acid derivatives are derived from serine or threonine, and tabtoxinine-beta-lactam is a phytotoxin. Aztreonam, a synthetic monobactam originally isolated as SQ 26,180 from Chromobacterium violaceum, is the first clinically used monobactam.
